AGORA2 Streptomyces massiliensis AP10: Glutathione metabolism
Organism: Streptomyces massiliensis AP10
4 reactions and 6 genes.

1. (5-Glutamyl)-peptide:amino-acid 5-glutamyltransferase, EC 2.3.2.2
   L-3-Cyanoalanine + L-glutamate + H+ <=> gamma-Glutamyl-beta-cyanoalanine + H2O  (cytosol)
   Genes: Streptomyces_massiliensis_AP10.RAST.CDS.5852

2. (5-Glutamyl)-peptide:amino-acid 5-glutamyltransferase, EC 2.3.2.2
   L-3-Cyanoalanine + L-glutamate + 2 H+ => gamma-Glutamyl-3-aminopropiononitrile + CO2 + H2O  (cytosol)
   Genes: Streptomyces_massiliensis_AP10.RAST.CDS.5852

3. Alanyl Aminopeptidase (Cys-Gly), EC 3.4.11.1, 3.4.11.2, 3.4.11.23, 3.4.13.-, 3.4.13.18
   L-cysteinylglycine + H2O => L-cysteine + Glycine  (cytosol)
   Genes: (Streptomyces_massiliensis_AP10.RAST.CDS.4668 or Streptomyces_massiliensis_AP10.RAST.CDS.1687 or Streptomyces_massiliensis_AP10.RAST.CDS.5404) or Streptomyces_massiliensis_AP10.RAST.CDS.6474 or Streptomyces_massiliensis_AP10.RAST.CDS.2859

4. Gamma-glutamyltransferase, EC 2.3.2.2
   L-cysteinylglycine + L-glutamate => Reduced glutathione + H2O  (cytosol)
   Genes: Streptomyces_massiliensis_AP10.RAST.CDS.5852

Genes: Streptomyces_massiliensis_AP10.RAST.CDS.5852, Streptomyces_massiliensis_AP10.RAST.CDS.4668, Streptomyces_massiliensis_AP10.RAST.CDS.1687, Streptomyces_massiliensis_AP10.RAST.CDS.5404, Streptomyces_massiliensis_AP10.RAST.CDS.6474, Streptomyces_massiliensis_AP10.RAST.CDS.2859